One subsystem of EMBL GEMs Vulcanibacillus modesticaldus BR, a genome-scale metabolic model of Vulcanibacillus modesticaldus BR: 5 reactions and 4 genes.
The model file names no subsystems; reactions are grouped by the subsystem or pathway that their identifiers have in BiGG, VMH, KEGG or MetaCyc, so a group may be only a fragment of its pathway.

1. Hydroxyacylglutathione hydrolase, EC 3.1.2.6
   H2O + (R)-S-Lactoylglutathione -> Reduced glutathione + H+ + D-Lactate  (cytosol)
   Genes: WP_069656839.1

2. Lacaldehyde reductase (R-propane-1,2-diol forming), EC 1.1.1.77
   H+ + D-Lactaldehyde + NADH <-> (R)-Propane-1,2-diol + NAD+  (cytosol)

3. Methylglyoxal synthase, EC 4.2.3.3
   Dihydroxyacetone phosphate -> Methylglyoxal + Phosphate  (cytosol)
   Genes: WP_069655644.1 or WP_069656886.1 (can also be spontaneous)

4. Aldose reductase (methylglyoxal), EC 1.1.1.-
   H+ + Methylglyoxal + NADPH -> Acetol + NADP+  (cytosol)
   Genes: WP_069656941.1

5. L-Lactaldehyde:NADP+ 1-oxidoreductase, EC 1.2.1.49
   H+ + Methylglyoxal + NADPH -> L-Lactaldehyde + NADP+  (cytosol)

Genes: WP_069656941.1, WP_069656839.1, WP_069655644.1, WP_069656886.1

Subsystem: Methylglyoxal Metabolism